Protein lipoylation via endogenous pathway in Acaryochloris marina MBIC11017

Class: Protein modification. Proteins placed by automatic annotation (unreviewed entries).

Sub-pathway: protein N(6)-(lipoyl)lysine from octanoyl-[acyl-carrier-protein]
Step 1 of 2: lipoyl(octanoyl) transferase (EC 2.3.1.181). Genes: lipB (AM1_3088, B0CDL5)
  octanoyl-[ACP] + L-lysyl-[protein] = N(6)-octanoyl-L-lysyl-[protein] + holo-[ACP] + H(+) [RHEA:17665]
Step 2 of 2: lipoyl synthase (EC 2.8.1.8). Genes: lipA (AM1_3776, B0C5P2), lipA (AM1_1698, B0CB80)
  [[Fe-S] cluster scaffold protein carrying a second [4Fe-4S](2+) cluster] + N(6)-octanoyl-L-lysyl-[protein] + 2 oxidized [2Fe-2S]-[ferredoxin] + 2 S-adenosyl-L-methionine + 4 H(+) = [[Fe-S] cluster scaffold protein] + N(6)-[(R)-dihydrolipoyl]-L-lysyl-[protein] + 4 Fe(3+) + 2 hydrogen sulfide + 2 5'-deoxyadenosine + 2 L-methionine + 2 reduced [2Fe-2S]-[ferredoxin] [RHEA:16585]
